Organism: Glycine max
Source: MapMan bin assignment (PLAZA 5.0)

Genes assigned to this bin (7):
LOC100795875 LOC100799708 LOC100806783 LOC100815731 LOC100815773 LOC100820359 LOC106796585

MapMan bin: RNA processing > RNA chaperone activities > RNA chaperone (CSP)
Identifier: 16.7.1
Parent bin: RNA processing > RNA chaperone activities
